CCNO
Organism: Homo sapiens
Evidence: text mining, prediction, high-throughput screens or automatic expansion of pathway diagrams; not curated as such by hand
Identifier: P22674
Protein name: Cyclin-O

Text-mined or predicted regulation:
Transcription factors without a cited paper, each regulates transcription of CCNO: CTBP2, SUZ12 [ENCODE-proximal]; CTCF, EGR1, ESR1, FOXA1, GATA3, MITF, RUNX1, STAT1, TFAP2C [PAZAR, DoRothEA confidence D]; E2F1 [ENCODE-proximal, PAZAR, DoRothEA confidence D]